Glycerophospholipid metabolism in Anaerotignum lactatifermentans DSM 14214

Class: Membrane lipid metabolism. Proteins placed by automatic annotation (unreviewed entries).

Member: glycerol-3-phosphate dehydrogenase [NAD(P)(+)] (EC 1.1.1.94); glycerol-3-phosphate dehydrogenase (NAD(+)) (EC 1.1.1.8). Genes: gpsA (SAMN02745138_02839, A0A1M6XQI9)
  sn-glycerol 3-phosphate + NAD(+) = dihydroxyacetone phosphate + NADH + H(+) [RHEA:11092]
  sn-glycerol 3-phosphate + NADP(+) = dihydroxyacetone phosphate + NADPH + H(+) [RHEA:11096]
